A KEGG organism pathway
Organism: Sciurus carolinensis (gray squirrel) (Eukaryotes > Animals > Mammals > Rodents)
Projected from a reference pathway through KEGG orthologs, so not all of it need apply to this organism.

Genes:
* Ide (124984747): insulin-degrading enzyme isoform X1 [K01408; EC 3.4.24.56]
* Tnfrsf14 (124986662): tumor necrosis factor receptor superfamily member 14-like isoform X1 [K05152]
* 124959901: poliovirus receptor-related protein 1 [K06081]
* Itga5 (124983277): LOW QUALITY PROTEIN: integrin alpha-5-like [K06484]
* Itgb3 (124981113): integrin beta-3-like [K06493]
* Nectin2 (124966877): poliovirus receptor-related protein 2 [K06531]
* Igf2r (124988139): LOW QUALITY PROTEIN: cation-independent mannose-6-phosphate receptor-like [K06564]
* 124970172: paired immunoglobulin-like type 2 receptor [K15411]

This pathway is Virion - Herpesvirus - Sciurus carolinensis (gray squirrel).
KEGG pathway ncar03266
Class: Genetic Information Processing > Information processing in viruses
